Protoporphyrin-IX biosynthesis in Gracilibacillus oryzae

Class: Porphyrin-containing compound metabolism. Proteins placed by automatic annotation (unreviewed entries).

Sub-pathway: 5-aminolevulinate from L-glutamyl-tRNA(Glu)
Step 1 of 2: glutamyl-tRNA reductase (EC 1.2.1.70). Genes: hemA (F9U64_11275, A0A7C8KS51)
  (S)-4-amino-5-oxopentanoate + tRNA(Glu) + NADP(+) = L-glutamyl-tRNA(Glu) + NADPH + H(+) [RHEA:12344]
Step 2 of 2: glutamate-1-semialdehyde 2,1-aminomutase (EC 5.4.3.8). Genes: hemL (F9U64_22245, A0A7C8KM29), hemL (F9U64_11300, A0A7C8KUU5)
  (S)-4-amino-5-oxopentanoate = 5-aminolevulinate [RHEA:14265]

Sub-pathway: coproporphyrinogen-III from 5-aminolevulinate
Step 1 of 4: porphobilinogen synthase (EC 4.2.1.24). Genes: hemB (F9U64_11295, A0A7C8KPX3)
  2 5-aminolevulinate = porphobilinogen + 2 H2O + H(+) [RHEA:24064]
Step 3 of 4: uroporphyrinogen-III synthase (EC 4.2.1.75). Genes: F9U64_11290 (A0A7C8KTN9)
  hydroxymethylbilane = uroporphyrinogen III + H2O [RHEA:18965]
Step 4 of 4: uroporphyrinogen decarboxylase (EC 4.1.1.37). Genes: hemE (F9U64_02110, A0A7C8GWM5)
  uroporphyrinogen III + 4 H(+) = coproporphyrinogen III + 4 CO2 [RHEA:19865]
